# Chromatin organisation > post-translational histone modification > histone lysine methylation > class-I histone methyltransferase activities > PRC2 histone methylation complex > associated protein factors > chromatin-silencing modulator (BLI)

Organism: Digitaria exilis
Source: MapMan bin assignment (PLAZA 5.0)

Genes assigned to this bin (2):
- Dexi5A01G0036320
- Dexi5B01G0036280

Identifier: 12.3.3.2.1.2.3
Parent bin: Chromatin organisation > post-translational histone modification > histone lysine methylation > class-I histone methyltransferase activities > PRC2 histone methylation complex > associated protein factors
